External stimuli response > pathogen > defense mechanisms > systemic acquired resistance (SAR) > pipecolic acid metabolism
Eragrostis curvula, MapMan bin assignment (PLAZA 5.0)

Identifier: 26.9.3.1.5
Parent bin: External stimuli response > pathogen > defense mechanisms > systemic acquired resistance (SAR)
Child terms with annotated genes: External stimuli response > pathogen > defense mechanisms > systemic acquired resistance (SAR) > pipecolic acid metabolism > pipecolate N-hydroxylase (FMO1) (1); External stimuli response > pathogen > defense mechanisms > systemic acquired resistance (SAR) > pipecolic acid metabolism > pipecolate oxidase (SOX) (3)

External stimuli response > pathogen > defense mechanisms > systemic acquired resistance (SAR) > pipecolic acid metabolism > pipecolate N-hydroxylase (FMO1) (1):
EJB05_07819

External stimuli response > pathogen > defense mechanisms > systemic acquired resistance (SAR) > pipecolic acid metabolism > pipecolate oxidase (SOX) (3):
EJB05_30777, EJB05_43617, EJB05_43618
